Urate degradation in Fusarium mundagurra

Class: Purine metabolism. Proteins placed by automatic annotation (unreviewed entries).

Sub-pathway: (S)-allantoin from urate
Step 1 of 3: factor independent urate hydroxylase (EC 1.7.3.3). Genes: FMUND_3746 (A0A8H6DKS3)
  urate + O2 + H2O = 5-hydroxyisourate + H2O2 [RHEA:21368]
